Urate degradation in Brachybacterium avium

Class: Purine metabolism. Proteins placed by automatic annotation (unreviewed entries).

Sub-pathway: (S)-allantoin from urate
Step 1 of 3: factor independent urate hydroxylase (EC 1.7.3.3). Genes: pucL (CFK39_12195, A0A220UEY1)
  urate + O2 + H2O = 5-hydroxyisourate + H2O2 [RHEA:21368]
